Glutathione metabolism - Pseudoalteromonas lipolytica
KEGG pathway pdj00480
Organism: Pseudoalteromonas lipolytica (Prokaryotes > Bacteria > other Gammaproteobacteria > Pseudoalteromonas)
Projected from a reference pathway through KEGG orthologs, so not all of it need apply to this organism.
Class: Metabolism > Metabolism of other amino acids

Glutathione biosynthesis, glutamate => glutathione (module M00118, complete in this genome)
(1) L-Glutamate => gamma-L-Glutamyl-L-cysteine. ATP + L-Glutamate + L-Cysteine <=> ADP + Orthophosphate + gamma-L-Glutamyl-L-cysteine (R00894, EC 6.3.2.2). Catalysed by glutamate---cysteine ligase: D0907_10980.
(2) gamma-L-Glutamyl-L-cysteine => Glutathione. ATP + gamma-L-Glutamyl-L-cysteine + Glycine <=> ADP + Orthophosphate + Glutathione (R00497, EC 6.3.2.3). Catalysed by glutathione synthase: D0907_13140.

Further reactions
- 5-Oxoproline => L-Glutamate. ATP + 5-Oxoproline + 2 H2O <=> ADP + Orthophosphate + L-Glutamate (R00251, EC 3.5.2.9). Catalysed by 5-oxoprolinase (ATP-hydrolysing) subunit A: pxpA (D0907_18485); 5-oxoprolinase (ATP-hydrolysing) subunit B: pxpB (D0907_07880); 5-oxoprolinase (ATP-hydrolysing) subunit C: D0907_07875.
- NADPH + Glutathione disulfide => NADP+ + Glutathione. 2 Glutathione + NADP+ <=> Glutathione disulfide + NADPH + H+ (R00115, EC 1.8.1.7). Catalysed by glutathione reductase (NADPH): D0907_14370.
- Glutathione => Glutathione disulfide. Hydrogen peroxide + 2 Glutathione <=> Glutathione disulfide + 2 H2O (R00274, EC 1.11.1.9). Catalysed by glutathione peroxidase: D0907_00570, D0907_02775, D0907_09775.
- Glutathione => Cys-Gly + L-Glutamate. Glutathione + H2O <=> Cys-Gly + L-Glutamate (R00494, EC 3.4.19.13). Catalysed by gamma-glutamyltranspeptidase / glutathione hydrolase: ggt (D0907_08460), ggt (D0907_10705), ggt (D0907_18395).
- Cys-Gly => Glycine + L-Cysteine. Cys-Gly + H2O <=> L-Cysteine + Glycine (R00899, EC 3.4.11.1, 3.4.11.2, 3.4.11.23, 3.4.13.-). Catalysed by leucyl aminopeptidase: D0907_07885, D0907_12820, D0907_13030, D0907_17600; aminopeptidase N: D0907_07545; dipeptidase D: D0907_11430; PepB aminopeptidase: pepB (D0907_03745).
- Glutathione + L-Amino acid => (5-L-Glutamyl)-L-amino acid + Cys-Gly. Glutathione + L-Amino acid <=> Cys-Gly + (5-L-Glutamyl)-L-amino acid (R01262, EC 2.3.2.2). Catalysed by gamma-glutamyltranspeptidase / glutathione hydrolase: ggt.
- RX + Glutathione => R-S-Glutathione. RX + Glutathione <=> Halide + R-S-Glutathione (R03522, EC 2.5.1.18). Catalysed by glutathione S-transferase: D0907_05185, D0907_18915.
- R-S-Glutathione => R-S-Cysteinylglycine + L-Glutamate. R-S-Glutathione + H2O <=> R-S-Cysteinylglycine + L-Glutamate (R03916, EC 2.3.2.2). Catalysed by gamma-glutamyltranspeptidase / glutathione hydrolase: ggt.
- R-S-Cysteinylglycine => S-Substituted L-cysteine + Glycine. R-S-Cysteinylglycine + H2O <=> S-Substituted L-cysteine + Glycine (R04951, EC 3.4.11.1, 3.4.11.2, 3.4.11.23, 3.4.13.-). Catalysed by leucyl aminopeptidase: D0907_07885, D0907_12820, D0907_13030, D0907_17600; aminopeptidase N: D0907_07545; dipeptidase D: D0907_11430; PepB aminopeptidase: pepB.
- Glutathione => Glutathione disulfide. 2 Glutathione + ROOH <=> Glutathione disulfide + H2O + ROH (R12578, EC 1.11.1.27). Catalysed by glutathione-dependent peroxiredoxin: D0907_04540; glutaredoxin/glutathione-dependent peroxiredoxin: D0907_14345.
- NADP+ => NADPH. Isocitrate + NADP+ <=> 2-Oxoglutarate + CO2 + NADPH + H+ (R00267, EC 1.1.1.42). Catalysed by isocitrate dehydrogenase: D0907_07000, D0907_08965.
- NADP+ => NADPH. 6-Phospho-D-gluconate + NADP+ <=> D-Ribulose 5-phosphate + CO2 + NADPH + H+ (R01528, EC 1.1.1.44). Catalysed by 6-phosphogluconate dehydrogenase: D0907_08765.
- NADP+ => NADPH. beta-D-Glucose 6-phosphate + NADP+ <=> D-Glucono-1,5-lactone 6-phosphate + NADPH + H+ (R02736, EC 1.1.1.363, 1.1.1.49). Catalysed by glucose-6-phosphate 1-dehydrogenase: zwf (D0907_05945).
- L-Ornithine => Putrescine. L-Ornithine <=> Putrescine + CO2 (R00670, EC 4.1.1.17). Catalysed by ornithine decarboxylase: D0907_16670.
- Putrescine => Spermidine. S-Adenosylmethioninamine + Putrescine <=> 5'-Methylthioadenosine + Spermidine (R01920, EC 2.5.1.16). Catalysed by spermidine synthase: D0907_00435, D0907_01415, D0907_02815, D0907_18295.
- Cadaverine => Aminopropylcadaverine. S-Adenosylmethioninamine + Cadaverine <=> 5'-Methylthioadenosine + Aminopropylcadaverine (R08359, EC 2.5.1.16). Catalysed by spermidine synthase: D0907_00435, D0907_01415, D0907_02815, D0907_18295.

Modules complete in this genome
- Glutathione biosynthesis, glutamate => glutathione (M00118)
